Organism: Daphnia magna. Proteins placed by automatic annotation (unreviewed entries).

Member: aldose 1-epimerase (EC 5.1.3.3). Genes: APZ42_026248 (A0A0N8CHP3)
  alpha-D-glucose = beta-D-glucose [RHEA:10264]
  alpha-D-galactose = beta-D-galactose [RHEA:28675]
Member: hexokinase (EC 2.7.1.1); glucokinase (EC 2.7.1.2). Genes: APZ42_021242 (A0A164WUF0)
  D-glucose + ATP = D-glucose 6-phosphate + ADP + H(+) [RHEA:17825]
  a D-hexose + ATP = a D-hexose 6-phosphate + ADP + H(+) [RHEA:22740]
  D-fructose + ATP = D-fructose 6-phosphate + ADP + H(+) [RHEA:16125]
Member: aldose 1-epimerase (EC 5.1.3.3). Genes: APZ42_018528 (A0A164Z1L4)
  alpha-D-galactose = beta-D-galactose [RHEA:28675]

Pathway: hexose metabolism (carbohydrate metabolism) in Daphnia magna.
